RNA degradation - Granulicatella elegans
KEGG pathway geg03018
Organism: Granulicatella elegans (Prokaryotes > Bacteria > Bacilli > Granulicatella)
Genes are placed on KEGG's reference pathway by orthology. The organism may not use every step.
Class: Genetic Information Processing > Folding, sorting and degradation

The correct processing, quality control and turnover of cellular RNA molecules are critical to many aspects in the expression of genetic information. In eukaryotes, two major pathways of mRNA decay exist and both pathways are initiated by poly(A) shortening of the mRNA. In the 5' to 3' pathway, this is followed by decapping which then permits the 5' to 3' exonucleolytic degradation of transcripts. In the 3' to 5' pathway, the exosome, a large multisubunit complex, plays a key role. The exosome exists in archaeal cells, too. In bacteria, endoribonuclease E, a key enzyme involved in RNA decay and processing, organizes a protein complex called degradosome. RNase E or R interacts with the phosphate-dependent exoribonuclease polynucleotide phosphorylase, DEAD-box helicases, and additional factors in the RNA-degrading complex.

Genes
eno (LK443_01375): phosphopyruvate hydratase [K01689; EC 4.2.1.11]
pnp (LK443_05690): polyribonucleotide nucleotidyltransferase [K00962; EC 2.7.7.8]
rnr (LK443_05340): ribonuclease R [K12573; EC 3.1.13.1]
LK443_05605: DEAD/DEAH box helicase [K05592; EC 5.6.2.7]
recQ (LK443_00600): DNA helicase RecQ [K03654; EC 5.6.2.4]
rho (LK443_00220): transcription termination factor Rho [K03628]
rny (LK443_07245): ribonuclease Y [K18682; EC 3.1.-.-]
LK443_05695: ribonuclease J [K12574; EC 3.1.-.-]
LK443_08495: ribonuclease J [K12574; EC 3.1.-.-]
pfkA (LK443_08880): 6-phosphofructokinase [K00850; EC 2.7.1.11]
dnaK (LK443_07785): molecular chaperone DnaK [K04043]
groL (LK443_05100): chaperonin GroEL [K04077; EC 5.6.1.7]
